Organism: Actinobacillus porcitonsillarum. Proteins placed by automatic annotation (unreviewed entries).

Member: cysteine desulfurase (EC 2.8.1.7). Genes: iscS (DDU33_09425, A0A2U8FLA7)
  (sulfur carrier)-H + L-cysteine = (sulfur carrier)-SH + L-alanine [RHEA:43892]

Pathway: iron-sulfur cluster biosynthesis (cofactor biosynthesis) in Actinobacillus porcitonsillarum.
